# Valine, leucine and isoleucine degradation - Neisseria macacae
KEGG pathway nmb00280
Organism: Neisseria macacae (Prokaryotes > Bacteria > Betaproteobacteria > Neisseria)
Genes are placed on KEGG's reference pathway by orthology. The organism may not use every step.
Only part of this genome's gene assignments is listed here.
Class: Metabolism > Amino acid metabolism

[Reactions]
* L-Leucine <=> 4-Methyl-2-oxopentanoate. L-Leucine + 2-Oxoglutarate <=> 4-Methyl-2-oxopentanoate + L-Glutamate (R01090, EC 2.6.1.42). Catalysed by branched-chain amino acid aminotransferase: ilvE (MON40_10590).
* Enzyme N6-(dihydrolipoyl)lysine => Enzyme N6-(lipoyl)lysine. Enzyme N6-(dihydrolipoyl)lysine + NAD+ <=> Enzyme N6-(lipoyl)lysine + NADH + H+ (R07618, EC 1.8.1.4). Catalysed by dihydrolipoyl dehydrogenase: lpdA (MON40_05065), lpdA (MON40_06345), MON40_09435.
* (S)-3-Hydroxyisobutyrate <=> (S)-Methylmalonate semialdehyde. (S)-3-Hydroxyisobutyrate + NAD+ <=> (S)-Methylmalonate semialdehyde + NADH + H+ (R05066, EC 1.1.1.31). Catalysed by 3-hydroxyisobutyrate dehydrogenase: MON40_09470.
* (S)-Methylmalonate semialdehyde => Methylmalonate. (S)-Methylmalonate semialdehyde + NAD+ + H2O <=> Methylmalonate + NADH + H+ (R03869, EC 1.2.1.3). Catalysed by aldehyde dehydrogenase (NAD+): MON40_02800.
* L-Valine <=> 3-Methyl-2-oxobutanoic acid. L-Valine + 2-Oxoglutarate <=> 3-Methyl-2-oxobutanoic acid + L-Glutamate (R01214, EC 2.6.1.42). Catalysed by branched-chain amino acid aminotransferase: ilvE.
* L-Isoleucine <=> (S)-3-Methyl-2-oxopentanoic acid. L-Isoleucine + 2-Oxoglutarate <=> (S)-3-Methyl-2-oxopentanoic acid + L-Glutamate (R02199, EC 2.6.1.42). Catalysed by branched-chain amino acid aminotransferase: ilvE.
